Pentose and glucuronate interconversions - Infirmifilum lucidum
KEGG pathway thel00040
Organism: Infirmifilum lucidum (Prokaryotes > Archaea > Thermoproteota > Infirmifilum)
Derived from the reference map by orthology, which does not show that the pathway is active here.
Only part of this genome's gene assignments is listed here.
Class: Metabolism > Carbohydrate metabolism

[Reactions]
* D-Glucose 1-phosphate => UDP-glucose. UTP + D-Glucose 1-phosphate <=> Diphosphate + UDP-glucose (R00289, EC 2.7.7.9). Catalysed by UTP--glucose-1-phosphate uridylyltransferase: IG193_07645.
* D-Tagaturonate <=> D-Fructuronate (R11624, EC 5.1.2.7). Catalysed by tagaturonate epimerase: IG193_05950.
